Murein Biosynthesis in Pontibacter indicus LP100
Subsystem of EMBL GEMs Pontibacter indicus LP100, a genome-scale metabolic model of Pontibacter indicus LP100. It holds 9 reactions and 8 genes.
The model file names no subsystems; reactions are grouped by the subsystem or pathway that their identifiers have in BiGG, VMH, KEGG or MetaCyc, so a group may be only a fragment of its pathway.

1. Murein D,D-carboxypeptidase (murein5p3p) (periplasm) (MDDCP5pp), EC 3.4.16.4
   H2O + Two linked disacharide pentapeptide and tripeptide murein units (uncrosslinked, middle of chain) => D-Alanine + Two linked disacharide tetrapeptide and tripeptide murein units (uncrosslinked, middle of chain)  (periplasm)

2. Murein polymerizing transglycosylase (MPTG)
   2 Undecaprenyl-diphospho-N-acetylmuramoyl-(N-acetylglucosamine)-L-ala-D-glu-meso-2,6-diaminopimeloyl-D-ala-D-ala [cytosol] => 2 H+ [cytosol] + 2 Undecaprenyl diphosphate [cytosol] + Two linked disacharide pentapeptide murein units (uncrosslinked, middle of chain) [periplasm]
   Genes: WP_076665530.1 or WP_076666360.1 or WP_076668020.1 or WP_076670351.1 or WP_083704062.1 or WP_083704157.1

3. Murein crosslinking transpeptidase 1A:(A2pm->D-ala) (periplasm) (MCTP1App)
   Two linked disacharide pentapeptide murein units (uncrosslinked, middle of chain) => D-Alanine + Two disacharide linked murein units, pentapeptide crosslinked tetrapeptide (A2pm->D-ala) (middle of chain)  (periplasm)
   Genes: WP_076669041.1 or WP_076670351.1 or WP_083704062.1

4. Murein D,D-carboxypeptidase (murein5px4p) (periplasm) (MDDCP1pp), EC 3.4.16.4
   H2O + Two disacharide linked murein units, pentapeptide crosslinked tetrapeptide (A2pm->D-ala) (middle of chain) => D-Alanine + Two disacharide linked murein units, tetrapeptide corsslinked tetrapeptide (A2pm->D-ala) (middle of chain)  (periplasm)

5. Murein crosslinking transpeptidase 1B:(A2pm->A2pm) (periplasm) (MCTP1Bpp)
   Two linked disacharide pentapeptide murein units (uncrosslinked, middle of chain) => D-Alanyl-D-alanine + Two disacharide linked murein units, pentapeptide corsslinked tripeptide (A2pm->A2pm) (middle of chain)  (periplasm)
   Genes: WP_076669041.1 or WP_076670351.1 or WP_083704062.1

6. Murein L,D-carboxypeptidase (murein5px3p) (periplasm) (MLDCP3App), EC 3.4.17.13
   H2O + Two disacharide linked murein units, pentapeptide corsslinked tripeptide (A2pm->A2pm) (middle of chain) => D-Alanyl-D-alanine + Two disacharide linked murein units, tripeptide crosslinked tripeptide (A2pm->A2pm) (middle of chain)  (periplasm)

7. Murein polymerizing transglycosylase 2 (three linked units) (MPTG2)
   Undecaprenyl-diphospho-N-acetylmuramoyl-(N-acetylglucosamine)-L-ala-D-glu-meso-2,6-diaminopimeloyl-D-ala-D-ala [cytosol] + Two linked disacharide pentapeptide murein units (uncrosslinked, middle of chain) [periplasm] => H+ [cytosol] + Undecaprenyl diphosphate [cytosol] + Three linked disacharide pentapeptide murein units (uncrosslinked, middle of chain) [periplasm]
   Genes: WP_076665530.1 or WP_076670351.1 or WP_083704062.1 or WP_083704162.1

8. Murein crosslinking transpeptidase 1A:(A2pm->D-ala) (periplasm) (MCTP2App)
   Three linked disacharide pentapeptide murein units (uncrosslinked, middle of chain) => 2 D-Alanine + Three disacharide linked murein units (pentapeptide crosslinked tetrapeptide (A2pm->D-ala) tetrapeptide corsslinked tetrapeptide (A2pm->D-ala)) (middle of chain)  (periplasm)
   Genes: WP_076669041.1 or WP_076670351.1 or WP_083704062.1

9. Murein D,D-carboxypeptidase (murein5px4px4p) (periplasm) (MDDCP2pp), EC 3.4.16.4
   H2O + Three disacharide linked murein units (pentapeptide crosslinked tetrapeptide (A2pm->D-ala) tetrapeptide corsslinked tetrapeptide (A2pm->D-ala)) (middle of chain) => D-Alanine + Three disacharide linked murein units (tetrapeptide crosslinked tetrapeptide (A2pm->D-ala) & tetrapeptide corsslinked tetrapeptide (A2pm->D-ala)) (middle of chain)  (periplasm)